# Carbapenem biosynthesis - Serpentinimonas maccroryi
KEGG pathway cbab00332
Organism: Serpentinimonas maccroryi (Prokaryotes > Bacteria > Betaproteobacteria > Serpentinimonas)
The steps and any description are KEGG's general ones. This genome's genes are matched to them by orthology.
Class: Metabolism > Biosynthesis of other secondary metabolites

Carbapenems are broad-spectrum beta-lactam antibiotics, which are often considered as the antibiotics of last resort. A naturally occurring carbapenem, thienamycin, was first discovered in Streptomyces cattleya. This diagram shows how a simple carbapenem, carbapenem-3-carboxylate, is synthesized from malonyl-CoA and pyrroline-5-carboxylate. For structurally complex carbapenems, such as thienamycin, olivanic acid, epi-thienamycin and carbapenems of the OA-6129 group, uncertainty remains about the mechanism and timing for the inversion of the C-5 carbapenam bridgehead, the desaturation of the C-2/C-3 bond and the attachment of the C-2 and C-6 side chains.

## Reactions
L-Glutamate => L-Glutamyl 5-phosphate. ATP + L-Glutamate <=> ADP + L-Glutamyl 5-phosphate (R00239, EC 2.7.2.11). Catalysed by glutamate 5-kinase: proB (SMCB_1522).
L-Glutamyl 5-phosphate => L-Glutamate 5-semialdehyde. L-Glutamate 5-semialdehyde + Orthophosphate + NADP+ <=> L-Glutamyl 5-phosphate + NADPH + H+ (R03313, EC 1.2.1.41). Catalysed by glutamate-5-semialdehyde dehydrogenase: proA (SMCB_2260).
